L-lysine biosynthesis via DAP pathway in Paenibacillus anaericanus

Class: Amino-acid biosynthesis. Proteins placed by automatic annotation (unreviewed entries).

Sub-pathway: (S)-tetrahydrodipicolinate from L-aspartate
Step 1 of 4: aspartate kinase (EC 2.7.2.4). Genes: dapG (EJP82_09070, A0A433YAH0), EJP82_05180 (A0A433YD27)
  L-aspartate + ATP = 4-phospho-L-aspartate + ADP [RHEA:23776]
Step 2 of 4: aspartate-semialdehyde dehydrogenase (EC 1.2.1.11). Genes: asd (EJP82_09075, A0A433YAI6)
  L-aspartate 4-semialdehyde + phosphate + NADP(+) = 4-phospho-L-aspartate + NADPH + H(+) [RHEA:24284]
Step 3 of 4: 4-hydroxy-tetrahydrodipicolinate synthase (EC 4.3.3.7). Genes: dapA (EJP82_09065, A0A3S1DKM5)
  L-aspartate 4-semialdehyde + pyruvate = (2S,4S)-4-hydroxy-2,3,4,5-tetrahydrodipicolinate + H2O + H(+) [RHEA:34171]
Step 4 of 4: 4-hydroxy-tetrahydrodipicolinate reductase (EC 1.17.1.8). Genes: dapB (EJP82_17830, A0A3S1DGP3)
  (S)-2,3,4,5-tetrahydrodipicolinate + NAD(+) + H2O = (2S,4S)-4-hydroxy-2,3,4,5-tetrahydrodipicolinate + NADH + H(+) [RHEA:35323]
  (S)-2,3,4,5-tetrahydrodipicolinate + NADP(+) + H2O = (2S,4S)-4-hydroxy-2,3,4,5-tetrahydrodipicolinate + NADPH + H(+) [RHEA:35331]
Step 4 of 4: 4-hydroxy-tetrahydrodipicolinate reductase (EC 1.17.1.8). Genes: dapB (EJP82_04385, A0A433YCN2)
  (S)-2,3,4,5-tetrahydrodipicolinate + NADP(+) + H2O = (2S,4S)-4-hydroxy-2,3,4,5-tetrahydrodipicolinate + NADPH + H(+) [RHEA:35331]
  (S)-2,3,4,5-tetrahydrodipicolinate + NAD(+) + H2O = (2S,4S)-4-hydroxy-2,3,4,5-tetrahydrodipicolinate + NADH + H(+) [RHEA:35323]

Sub-pathway: DL-2,6-diaminopimelate from (S)-tetrahydrodipicolinate
Step 1 of 1: diaminopimelate dehydrogenase (EC 1.4.1.16). Genes: EJP82_00130 (A0A433YET5)
  meso-2,6-diaminopimelate + NADP(+) + H2O = (S)-2-amino-6-oxoheptanedioate + NH4(+) + NADPH + H(+) [RHEA:13561]

Sub-pathway: DL-2,6-diaminopimelate from LL-2,6-diaminopimelate
Step 1 of 1: diaminopimelate epimerase (EC 5.1.1.7). Genes: dapF (EJP82_05545, A0A3S1EL04)
  (2S,6S)-2,6-diaminopimelate = meso-2,6-diaminopimelate [RHEA:15393]

Sub-pathway: L-lysine from DL-2,6-diaminopimelate
Step 1 of 1: diaminopimelate decarboxylase (EC 4.1.1.20). Genes: lysA (EJP82_04885, A0A3S1BUE6)
  meso-2,6-diaminopimelate + H(+) = L-lysine + CO2 [RHEA:15101]
